Naphthalene degradation - Pelagerythrobacter marensis
KEGG pathway amx00626
Organism: Pelagerythrobacter marensis (Prokaryotes > Bacteria > Alphaproteobacteria > Pelagerythrobacter)
The steps and any description are KEGG's general ones. This genome's genes are matched to them by orthology.
Class: Metabolism > Xenobiotics biodegradation and metabolism

Reactions
1-Hydroxymethylnaphthalene => 1-Naphthaldehyde. 1-Hydroxymethylnaphthalene + NAD+ <=> 1-Naphthaldehyde + NADH + H+ (R06917, EC 1.1.1.1). Catalysed by S-(hydroxymethyl)glutathione dehydrogenase / alcohol dehydrogenase: AM2010_192, AM2010_2605.
(2-Naphthyl)methanol => 2-Naphthaldehyde. (2-Naphthyl)methanol + NAD+ <=> 2-Naphthaldehyde + NADH + H+ (R06927, EC 1.1.1.1). Catalysed by S-(hydroxymethyl)glutathione dehydrogenase / alcohol dehydrogenase: AM2010_192, AM2010_2605.
